Organism: Azotobacter vinelandii DJ ATCC BAA-1303, genome GCF_000021045.1 (Gammaproteobacteria); 5 of 8 orthologous groups of one pathway present.

- PdxB, 4-phosphoerythronate dehydrogenase (COG1052; EC 1.1.1.290): AVIN_RS02465 (WP_012699207.1, 312 aa), AVIN_RS03285 (WP_012699376.1, 335 aa), AVIN_RS12315 (WP_012701256.1, 329 aa), AVIN_RS13965 (WP_012701606.1, 326 aa), AVIN_RS18775 (WP_012702629.1, 320 aa), AVIN_RS19910 (WP_012702854.1, 319 aa), AVIN_RS23440 (WP_012703561.1, 318 aa)
  4-phospho-D-erythronate + NAD(+) = (R)-3-hydroxy-2-oxo-4-phosphooxybutanoate + NADH + H(+)
- dxs, Deoxyxylulose-5-phosphate synthase (COG1154; EC 2.2.1.7): AVIN_RS03665 (WP_012699457.1, 633 aa), AVIN_RS09460 (WP_012700669.1, 633 aa)
  D-glyceraldehyde 3-phosphate + pyruvate + H(+) = 1-deoxy-D-xylulose 5-phosphate + CO2
- pdxA, 4-hydroxy-L-threonine phosphate dehydrogenase PdxA (COG1995; EC 1.1.1.262): AVIN_RS21375 (WP_175555862.1, 326 aa)
  4-(phosphooxy)-L-threonine + NAD(+) = 3-amino-2-oxopropyl phosphate + CO2 + NADH
- pdxJ, Pyridoxine 5'-phosphate synthase PdxJ (COG0854; EC 2.6.99.2): AVIN_RS06290 (WP_012700019.1, 248 aa)
  3-amino-2-oxopropyl phosphate + 1-deoxy-D-xylulose 5-phosphate = pyridoxine 5'-phosphate + phosphate + 2 H2O + H(+)
- pdxH, Pyridoxine/pyridoxamine 5'-phosphate oxidase (COG0259; EC 1.4.3.5): AVIN_RS08940 (WP_012700568.1, 215 aa)
  (1) pyridoxamine 5'-phosphate + O2 + H2O = pyridoxal 5'-phosphate + H2O2 + NH4(+). (2) pyridoxine 5'-phosphate + O2 = pyridoxal 5'-phosphate + H2O2
Not found in this genome: pdxK (COG2240), SNZ1 (COG0214), SNZ2 (COG0311)

Pathway or system: Pyridoxal phosphate biosynthesis.
